Path2Models BMID000000140986: Penicillin and cephalosporin biosynthesis
Organism: Caulobacter sp. (strain K31)
3 reactions and 5 genes.
The model assigns no subsystems; reactions are grouped by the KEGG pathway of their KEGG reaction, so a group may be only a fragment of its pathway. Arrows are two-way because the pipeline did not curate directions.

1. Penicillin amidohydrolase, EC 3.5.1.11
   H2O + penicillin ⇌ 6-aminopenicillanic acid zwitterion + fatty acid anion  (intracellular)
   Genes: Caul_1171

2. Penicillin hydrolase, EC 3.5.2.6
   H2O + penicillin ⇌ penicilloic acid  (intracellular)
   Genes: Caul_0997 or Caul_2779 or Caul_3523

3. (7R)-7-(4-carboxybutanamido)cephalosporanate amidohydrolase, EC 3.5.1.93
   H2O + (7R)-7-(4-carboxylatobutanamido)cephalosporanate ⇌ glutarate(2-) + (7R)-7-aminocephalosporanate  (intracellular)
   Genes: MetaCyc_GH0Y_1176_MONOMER

Genes: Caul_1171, Caul_0997, Caul_2779, Caul_3523, MetaCyc_GH0Y_1176_MONOMER